A KEGG organism pathway
Organism: Candidatus Andeanibacterium colombiense (Prokaryotes > Bacteria > Alphaproteobacteria > Andeanibacterium)
Genes are placed on KEGG's reference pathway by orthology. The organism may not use every step.

Reactions
- L-Selenocysteine => L-Alanine + Hydrogen selenide. L-Selenocysteine + Reduced acceptor <=> Hydrogen selenide + L-Alanine + Acceptor (R03599, EC 4.4.1.16). Catalysed by cysteine desulfurase / selenocysteine lyase: P0Y56_10415.
- Selenate => Adenylyl selenate. ATP + Selenate <=> Diphosphate + Adenylyl selenate (R04929, EC 2.7.7.4). Catalysed by bifunctional enzyme CysN/CysC: cysN (P0Y56_06815); sulfate adenylyltransferase subunit 2: cysD (P0Y56_06810).
- L-Selenocystathionine => Selenohomocysteine. L-Selenocystathionine + H2O <=> Selenohomocysteine + Ammonia + Pyruvate (R04941, EC 4.4.1.13). Catalysed by cysteine-S-conjugate beta-lyase: metC (P0Y56_13885).
- Selenohomocysteine => L-Selenomethionine. Selenohomocysteine + 5-Methyltetrahydropteroyltri-L-glutamate <=> L-Selenomethionine + Tetrahydropteroyltri-L-glutamate (R09365, EC 2.1.1.14). Catalysed by 5-methyltetrahydropteroyltriglutamate--homocysteine methyltransferase: P0Y56_10035, P0Y56_10040, P0Y56_12910, P0Y56_15930, P0Y56_16070.
- L-Selenomethionine => Methaneselenol. L-Selenomethionine + H2O <=> Methaneselenol + Ammonia + 2-Oxobutanoate (R04770, EC 4.4.1.11). Catalysed by methionine-gamma-lyase: P0Y56_09030.
- L-Selenomethionine => Selenomethionyl-tRNA(Met). ATP + L-Selenomethionine + tRNA(Met) <=> AMP + Diphosphate + Selenomethionyl-tRNA(Met) (R04773, EC 6.1.1.10). Catalysed by methionyl-tRNA synthetase: metG (P0Y56_01565).
- Selenite => Hydrogen selenide. Hydrogen selenide + 3 NADP+ + 3 H2O <=> Selenite + 3 NADPH + 5 H+ (R03596, EC 1.8.1.9). Catalysed by thioredoxin reductase (NADPH): trxB (P0Y56_00445), P0Y56_05840, P0Y56_12655.
- Methylselenic acid => Methaneselenol. 2 NADPH + 2 H+ + Methylselenic acid <=> 2 NADP+ + 2 H2O + Methaneselenol (R09372, EC 1.8.1.9). Catalysed by thioredoxin reductase (NADPH): trxB, P0Y56_05840, P0Y56_12655.

This pathway is Selenocompound metabolism - Candidatus Andeanibacterium colombiense.
KEGG pathway acob00450
Class: Metabolism > Metabolism of other amino acids
